Glycolysis in Actinotignum schaalii FB123-CNA-2

Class: Carbohydrate degradation. Proteins placed by automatic annotation (unreviewed entries).

Sub-pathway: D-glyceraldehyde 3-phosphate and glycerone phosphate from D-glucose
Step 2 of 4: glucose-6-phosphate isomerase (EC 5.3.1.9). Genes: pgi (HMPREF9237_01405, S2VJH0)
  alpha-D-glucose 6-phosphate = beta-D-fructose 6-phosphate [RHEA:11816]
Step 3 of 4: diphosphate--fructose-6-phosphate 1-phosphotransferase (EC 2.7.1.90). Genes: pfp (HMPREF9237_01011, S2WGQ4)
  beta-D-fructose 6-phosphate + diphosphate = beta-D-fructose 1,6-bisphosphate + phosphate + H(+) [RHEA:13613]
Step 3 of 4: 6-phosphofructokinase (EC 2.7.1.11). Genes: HMPREF9237_01406 (S2VHC5), pfkA (HMPREF9237_00442, S2W5I4)
  beta-D-fructose 6-phosphate + ATP = beta-D-fructose 1,6-bisphosphate + ADP + H(+) [RHEA:16109]
Step 4 of 4: fructose-bisphosphate aldolase (EC 4.1.2.13). Genes: HMPREF9237_00540 (S2VL66)
  beta-D-fructose 1,6-bisphosphate = D-glyceraldehyde 3-phosphate + dihydroxyacetone phosphate [RHEA:14729]

Sub-pathway: D-glyceraldehyde 3-phosphate from glycerone phosphate
Step 1 of 1: triose-phosphate isomerase (EC 5.3.1.1). Genes: tpiA (HMPREF9237_01144, S2VKJ6)
  D-glyceraldehyde 3-phosphate = dihydroxyacetone phosphate [RHEA:18585]

Sub-pathway: pyruvate from D-glyceraldehyde 3-phosphate
Step 2 of 5: phosphoglycerate kinase (EC 2.7.2.3). Genes: pgk (HMPREF9237_01143, S2WF30)
  (2R)-3-phosphoglycerate + ATP = (2R)-3-phospho-glyceroyl phosphate + ADP [RHEA:14801]
Step 3 of 5: phosphoglycerate mutase (2,3-diphosphoglycerate-dependent) (EC 5.4.2.11); phosphoglycerate mutase (2,3-diphosphoglycerate-independent) (EC 5.4.2.12). Genes: gpmA (HMPREF9237_01749, S2WDL0)
  (2R)-2-phosphoglycerate = (2R)-3-phosphoglycerate [RHEA:15901]
Step 4 of 5: phosphopyruvate hydratase (EC 4.2.1.11). Genes: eno (HMPREF9237_01616, S2VHX4)
  (2R)-2-phosphoglycerate = phosphoenolpyruvate + H2O [RHEA:10164]
Step 5 of 5: pyruvate kinase (EC 2.7.1.40). Genes: HMPREF9237_01126 (S2VGF1)
  pyruvate + ATP = phosphoenolpyruvate + ADP + H(+) [RHEA:18157]
